A KEGG organism pathway
Organism: Franconibacter pulveris (Prokaryotes > Bacteria > Enterobacteria > Franconibacter)
Projected from a reference pathway through KEGG orthologs, so not all of it need apply to this organism.

Reaction sequence 1:
Step 1: GTP => 2,5-Diamino-6-(5-phospho-D-ribosylamino)pyrimidin-4(3H)-one. GTP + 4 H2O <=> Formate + 2,5-Diamino-6-(5-phospho-D-ribosylamino)pyrimidin-4(3H)-one + 2 Orthophosphate (R00425, EC 3.5.4.25). Catalysed by GTP cyclohydrolase II: ribA (ACBV55_09985).
Step 2: 2,5-Diamino-6-(5-phospho-D-ribosylamino)pyrimidin-4(3H)-one => 5-Amino-6-(5'-phosphoribosylamino)uracil. 2,5-Diamino-6-(5-phospho-D-ribosylamino)pyrimidin-4(3H)-one + H2O <=> 5-Amino-6-(5'-phosphoribosylamino)uracil + Ammonia (R03459, EC 3.5.4.26). Catalysed by diaminohydroxyphosphoribosylaminopyrimidine deaminase / 5-amino-6-(5-phosphoribosylamino)uracil reductase: ribD (ACBV55_04985).
Step 3: 5-Amino-6-(5'-phosphoribosylamino)uracil => 5-Amino-6-(5'-phospho-D-ribitylamino)uracil. 5-Amino-6-(5'-phospho-D-ribitylamino)uracil + NADP+ <=> 5-Amino-6-(5'-phosphoribosylamino)uracil + NADPH + H+ (R03458, EC 1.1.1.193). Catalysed by diaminohydroxyphosphoribosylaminopyrimidine deaminase / 5-amino-6-(5-phosphoribosylamino)uracil reductase: ribD.
Step 4: 5-Amino-6-(5'-phospho-D-ribitylamino)uracil => 5-Amino-6-(1-D-ribitylamino)uracil. 5-Amino-6-(5'-phospho-D-ribitylamino)uracil + H2O <=> 5-Amino-6-(1-D-ribitylamino)uracil + Orthophosphate (R07280, EC 3.1.3.104). Catalysed by FMN hydrolase / 5-amino-6-(5-phospho-D-ribitylamino)uracil phosphatase: ACBV55_06930; FMN hydrolase / 5-amino-6-(5-phospho-D-ribitylamino)uracil phosphatase: yigB (ACBV55_00870).
Step 5: New starting compound: D-Ribulose 5-phosphate => L-3,4-Dihydroxybutan-2-one 4-phosphate. D-Ribulose 5-phosphate <=> L-3,4-Dihydroxybutan-2-one 4-phosphate + Formate (R07281, EC 4.1.99.12). Catalysed by 3,4-dihydroxy 2-butanone 4-phosphate synthase: ribB (ACBV55_19125).
Step 6: 5-Amino-6-(1-D-ribitylamino)uracil + L-3,4-Dihydroxybutan-2-one 4-phosphate => 6,7-Dimethyl-8-(D-ribityl)lumazine. 5-Amino-6-(1-D-ribitylamino)uracil + L-3,4-Dihydroxybutan-2-one 4-phosphate <=> 6,7-Dimethyl-8-(D-ribityl)lumazine + 2 H2O + Orthophosphate (R04457, EC 2.5.1.78). Catalysed by 6,7-dimethyl-8-ribityllumazine synthase: ribE (ACBV55_04990).
Step 7: 6,7-Dimethyl-8-(D-ribityl)lumazine => Riboflavin. 2 6,7-Dimethyl-8-(D-ribityl)lumazine <=> Riboflavin + 5-Amino-6-(1-D-ribitylamino)uracil (R00066, EC 2.5.1.9). Catalysed by riboflavin synthase: ACBV55_12765.
Step 8: Riboflavin => FMN. ATP + Riboflavin <=> ADP + FMN (R00549, EC 2.7.1.26). Catalysed by riboflavin kinase / FMN adenylyltransferase: ribF (ACBV55_03140).
Step 9: FMN => FAD. ATP + FMN <=> Diphosphate + FAD (R00161, EC 2.7.7.2). Catalysed by riboflavin kinase / FMN adenylyltransferase: ribF.

Further reactions:
* FMN => Riboflavin. FMN + H2O <=> Riboflavin + Orthophosphate (R00548, EC 3.1.3.102). Catalysed by FMN hydrolase / 5-amino-6-(5-phospho-D-ribitylamino)uracil phosphatase: ACBV55_06930; FMN hydrolase / 5-amino-6-(5-phospho-D-ribitylamino)uracil phosphatase: yigB.
* Riboflavin => Reduced riboflavin. Reduced riboflavin + NADP+ <=> Riboflavin + NADPH + H+ (R05707, EC 1.5.1.41). Catalysed by NAD(P)H-flavin reductase: fre (ACBV55_01020).
* FMN => Reduced FMN. Reduced FMN + NAD+ <=> FMN + NADH + H+ (R05705, EC 1.5.1.41). Catalysed by NAD(P)H-flavin reductase: fre.
* Dimethylallyl phosphate + Reduced FMN => Prenylated FMNH2. Dimethylallyl phosphate + Reduced FMN <=> Prenylated FMNH2 + Orthophosphate (R11225, EC 2.5.1.129). Catalysed by flavin prenyltransferase: ACBV55_16140.
* FMN => Reduced FMN. Reduced FMN + NADP+ <=> FMN + NADPH + H+ (R05706, EC 1.5.1.38). Catalysed by FMN reductase: ssuE (ACBV55_07375).
* Riboflavin => Reduced riboflavin. Reduced riboflavin + NAD+ <=> Riboflavin + NADH + H+ (R09750, EC 1.5.1.41). Catalysed by NAD(P)H-flavin reductase: fre.
* Dimethylallyl diphosphate => Dimethylallyl phosphate. Dimethylallyl diphosphate + H2O <=> Dimethylallyl phosphate + Orthophosphate (R12896, EC 3.6.1.-). Catalysed by ADP-ribose diphosphatase: nudF (ACBV55_19095); phosphatase NudJ: ACBV55_08175.
* Prenol => Dimethylallyl phosphate. Prenol + ATP <=> Dimethylallyl phosphate + ADP (R12897, EC 2.7.1.-). Catalysed by hydroxyethylthiazole kinase: thiM (ACBV55_15305).

Other genes on the map:
* ACBV55_18295: non-oxidative hydroxyarylic acid decarboxylases subunit

The pathway described above: Riboflavin metabolism - Franconibacter pulveris
KEGG pathway fpul00740
Class: Metabolism > Metabolism of cofactors and vitamins

Modules complete in this genome:
* Riboflavin biosynthesis, plants and bacteria, GTP => riboflavin/FMN/FAD (M00125)
